LPS core biosynthesis in Chlorogloeopsis fritschii PCC 6912

Class: Bacterial outer membrane biogenesis. Proteins placed by automatic annotation (unreviewed entries).

Member: D-glycero-beta-D-manno-heptose 1-phosphate adenylyltransferase (EC 2.7.7.70); D-glycero-beta-D-manno-heptose-7-phosphate kinase (EC 2.7.1.167). Genes: hldE (PCC6912_26640, A0A3S0XVJ8)
  D-glycero-beta-D-manno-heptose 1-phosphate + ATP + H(+) = ADP-D-glycero-beta-D-manno-heptose + diphosphate [RHEA:27465]
  D-glycero-beta-D-manno-heptose 7-phosphate + ATP = D-glycero-beta-D-manno-heptose 1,7-bisphosphate + ADP + H(+) [RHEA:27473]
